Organism: Gallus gallus

Receptors in cell-cell communication lists:
- ANXA2 (Annexin A2): listed by ConnectomeDB2025; inferred from the human pair; PMID 15788416, 28669632
- CCR5: listed by ConnectomeDB2025; inferred from the human pair; PMID 30713770
- EGFR (Epidermal growth factor receptor (Fragment)): listed by ConnectomeDB2025; inferred from the human pair; PMID 30083275
- EMB: listed by ConnectomeDB2025; inferred from the human pair; PMID 30041429
- ERBB3: listed by ConnectomeDB2025; inferred from the human pair; PMID 30083275
- ERBB4: listed by ConnectomeDB2025; inferred from the human pair; PMID 30083275
- TLR4: listed by ConnectomeDB2025; inferred from the human pair; PMID 24643522

Ligand: S100A4